Quorum sensing - Bacillus megaterium NBRC 15308 = ATCC 14581
KEGG pathway bmeg02024
Organism: Bacillus megaterium NBRC 15308 = ATCC 14581 (Prokaryotes > Bacteria > Bacilli > Priestia)
Derived from the reference map by orthology, which does not show that the pathway is active here.
Class: Cellular Processes > Cellular community - prokaryotes

Quorum sensing (QS) is a regulatory system that allows bacteria to share information about cell density and adjust gene expression accordingly. All QS bacteria produce and release chemical signal molecules called autoinducers (AIs) that increase in concentration as a function of cell density. The most commonly studied AIs belong to one of the following three categories: acylated homoserine lactones, also referred to as AI-1, used by Gram-negative bacteria; peptide signals, used by Gram-positive bacteria; and AI-2, used by both Gram-negative and Gram-positive bacteria. QS can be divided into at least 4 steps: production of AIs by the bacterial cell; release of AIs, either actively or passively, into the surrounding environment; recognition of AIs by specific receptors; and leading to changes in gene regulation once they exceed a threshold concentration. The processes controlled by QS include virulence, competence, conjugation, antibiotic production, motility, sporulation, and biofilm formation.

[Interactions and regulation (reference wiring, genes placed by orthology)]
Oxygen activates BG04_2488 [ciaH].
BG04_2488 [ciaH] activates BG04_2487 [ciaR] by phosphorylation.
luxS is linked to R-THMF (relation type not given).
spo0F activates spo0A by phosphorylation.
BG04_1650 [spo0B] activates spo0A by phosphorylation.
BG04_342 [nisK] activates BG04_343 [nisR] by phosphorylation.
BG04_343 [nisR] induces expression of BG04_5679 [nisP], BG04_342 [nisK] and BG04_343 [nisR].

[Genes]
luxS (BG04_1863): S-ribosylhomocysteine lyase [K07173; EC 4.4.1.21]
hfq (BG04_1022): RNA chaperone Hfq [K03666]
BG04_5283: acyl-synthetase, LuxE family protein [K06046; EC 6.2.1.19]
trpE (BG04_1242): anthranilate synthase component I [K01657; EC 4.1.3.27]
BG04_191: phenazine biosynthesis, PhzF family protein [K06998; EC 5.3.3.17]
BG04_4844: glutamate decarboxylase [K01580; EC 4.1.1.15]
aiiB (BG04_5254): N-acyl homoserine lactonase AiiB [K13075; EC 3.1.1.81]
BG04_1725: AMP-binding enzyme family protein [K01897; EC 6.2.1.3]
BG04_2901: AMP-binding enzyme family protein [K01897; EC 6.2.1.3]
BG04_4728: AMP-binding enzyme family protein [K01897; EC 6.2.1.3]
BG04_4942: AMP-binding enzyme family protein [K01897; EC 6.2.1.3]
BG04_471: cyclic nucleotide-binding domain protein [K10914]
BG04_472: crp-like helix-turn-helix domain protein [K10914]
BG04_4261: GTP cyclohydrolase II family protein [K01497; EC 3.5.4.25]
ribD (BG04_4262): riboflavin biosynthesis protein RibD [K11752; EC 3.5.4.26, 1.1.1.193]
BG04_16: hypothetical protein [K09936]
BG04_17: hypothetical protein [K09936]
BG04_4161: hypothetical protein [K09936]
BG04_2488: his Kinase A domain protein [K14982; EC 2.7.13.3]
BG04_2487: response regulator [K14983]
oppA (BG04_2996): oligopeptide-binding protein oppA [K15580]
BG04_2997: binding--dependent transport system inner membrane component family protein [K15581]
BG04_2998: binding--dependent transport system inner membrane component family protein [K15582]
BG04_2999: hypothetical protein [K15583]
BG04_3000: hypothetical protein [K10823]
BG04_2802: bacterial extracellular solute-binding s, 5 Middle family protein [K02035]
BG04_2991: bacterial extracellular solute-binding s, 5 Middle family protein [K02035]
BG04_5374: bacterial extracellular solute-binding s, 5 Middle family protein [K02035]
BG04_2992: binding--dependent transport system inner membrane component family protein [K02033]
BG04_5373: binding--dependent transport system inner membrane component family protein [K02033]
BG04_2993: binding--dependent transport system inner membrane component family protein [K02034]
BG04_5372: binding--dependent transport system inner membrane component family protein [K02034]
BG04_2989: hypothetical protein [K02031]
BG04_2990: hypothetical protein [K02032]
BG04_3772: hypothetical protein [K02032]
BG04_5370: ABC transporter family protein [K02032]
yidC (BG04_2274): membrane insertase, YidC/Oxa1 family domain protein [K03217]
yidC (BG04_930): membrane insertase, YidC/Oxa1 family domain protein [K03217]
BG04_3452: comK family protein [K02250]
secDF (BG04_1626): export membrane protein secDF [K12257]
secE (BG04_2395): preprotein translocase, SecE subunit [K03073]
secG (BG04_2038): preprotein translocase, SecG subunit [K03075]
secY (BG04_2430): preprotein translocase, SecY subunit [K03076]
yajC (BG04_1631): preprotein translocase, YajC subunit [K03210]
secA (BG04_2090): preprotein translocase, SecA subunit [K03070; EC 7.4.2.8]
ftsY (BG04_1134): signal recognition particle-docking protein FtsY [K03110]
ffh (BG04_1132): signal recognition particle protein [K03106; EC 3.6.5.4]
BG04_2114: bacterial regulatory s, luxR family protein [K07692]
spo0F (BG04_2170): sporulation initiation phosphotransferase F [K02490]
BG04_1650: sensor kinase SpoOB-type, alpha-helical domain protein [K06375; EC 2.7.-.-]
spo0A (BG04_1367): sporulation transcription factor Spo0A [K07699]
BG04_5679: subtilase family protein [K20486; EC 3.4.21.-]
BG04_342: HAMP domain protein [K20487; EC 2.7.13.3]
BG04_343: hypothetical protein [K20488]

[Compounds on the reference map, across all species]
Oxygen; Orthophosphate; Sulfate; Succinate semialdehyde; 4-Aminobutanoate; L-Noradrenaline; L-Adrenaline; L-Fucose; N-Butyryl-L-homoserine lactone; N-(3-Oxooctanoyl)homoserine lactone; N-Heptanoylhomoserine lactone; N-(3-Hydroxy-7-cis-tetradecenoyl)homoserine lactone; 2-Heptyl-3-hydroxy-quinolone; AI-2; 3',5'-Cyclic diGMP; CAI-1; N-Acyl-L-homoserine lactone; cis-11-Methyl-2-dodecenoic acid; 2-Heptyl-4(1H)-quinolone; N-(4-Coumaroyl)-L-homoserine lactone; (4S)-4-Hydroxy-5-phosphooxypentane-2,3-dione; N-(3-Hydroxybutanoyl)-L-homoserine lactone; N-Hexanoyl-L-homoserine lactone; N-(3-Oxohexanoyl)-L-homoserine lactone; N-Octanoyl-L-homoserine lactone; N-3-Hydroxyoctanoyl-L-homoserine lactone; N-3-Oxo-dodecanoyl-L-homoserine lactone; cis-2-Dodecenoic acid; AIP-1; CSP; CSP; Blp; SHP2; SHP3; cCF10; iCF10; cAD1; iAD1; ComX pheromone; PhrA pentapeptide; PhrC pentapeptide; PhrE pentapeptide; PhrF pentapeptide; PhrG pentapeptide; PhrH pentapeptide; PhrK pentapeptide; NprX peptide; PapR peptide; AIP-2; AIP-3; AIP-4; AgrD peptide; AgrD1 peptide; GBAP; R-THMF

[Related pathways]
Phenazine biosynthesis; Flagellar assembly
